Organism: Oppiella nova. Proteins placed by automatic annotation (unreviewed entries).

Sub-pathway: acetoacetyl-CoA from succinyl-CoA
Step 1 of 1: 3-oxoacid CoA-transferase (EC 2.8.3.5). Genes: ONB1V03_LOCUS12740 (A0A7R9QS14)
  a 3-oxo acid + succinyl-CoA = a 3-oxoacyl-CoA + succinate [RHEA:24564]

Pathway: succinyl-CoA degradation (ketone metabolism) in Oppiella nova.
